Organism: Atopomonas hussainii. Proteins placed by automatic annotation (unreviewed entries).

Member: molybdopterin synthase (EC 2.8.1.12). Genes: SAMN05216214_12212 (A0A1H7T348)
  2 [molybdopterin-synthase sulfur-carrier protein]-C-terminal-Gly-aminoethanethioate + cyclic pyranopterin phosphate + H2O = molybdopterin + 2 [molybdopterin-synthase sulfur-carrier protein]-C-terminal Gly-Gly + 2 H(+) [RHEA:26333]
Member: molybdopterin molybdotransferase (EC 2.10.1.1). Genes: SAMN05216214_1077 (A0A1H7LFU7), SAMN05216214_11810 (A0A1H7SCM3)
  adenylyl-molybdopterin + molybdate = Mo-molybdopterin + AMP + H(+) [RHEA:35047]
Member: GTP 3',8-cyclase (EC 4.1.99.22). Genes: moaA (SAMN05216214_1075, A0A1H7LFK9)
  GTP + AH2 + S-adenosyl-L-methionine = (8S)-3',8-cyclo-7,8-dihydroguanosine 5'-triphosphate + 5'-deoxyadenosine + L-methionine + A + H(+) [RHEA:49576]
Member: cyclic pyranopterin monophosphate synthase (EC 4.6.1.17). Genes: moaC (SAMN05216214_12143, A0A1H7SZP1)
  (8S)-3',8-cyclo-7,8-dihydroguanosine 5'-triphosphate = cyclic pyranopterin phosphate + diphosphate [RHEA:49580]
Other members. Genes: SAMN05216214_1078 (A0A1H7LG48), SAMN05216214_12144 (A0A1H7SZI9)

Pathway: molybdopterin biosynthesis (cofactor biosynthesis) in Atopomonas hussainii.
